Lipoprotein biosynthesis (diacylglyceryl transfer) in Leifsonia shinshuensis

Class: Protein modification. Proteins placed by automatic annotation (unreviewed entries).

Member: phosphatidylglycerol--prolipoprotein diacylglyceryl transferase (EC 2.5.1.145). Genes: lgt (HNR13_002205, A0A853CU19)
  L-cysteinyl-[prolipoprotein] + a 1,2-diacyl-sn-glycero-3-phospho-(1'-sn-glycerol) = an S-1,2-diacyl-sn-glyceryl-L-cysteinyl-[prolipoprotein] + sn-glycerol 1-phosphate + H(+) [RHEA:56712]
